Organism: Callithrix jacchus

Receptors in cell-cell communication lists:
DCC: listed by ConnectomeDB2025; inferred from the human pair; PMID 10366627
NEO1: listed by ConnectomeDB2025; inferred from the human pair; PMID 10366627, 15520228
UNC5A: listed by ConnectomeDB2025; inferred from the human pair; PMID 10366627
UNC5B: listed by ConnectomeDB2025; inferred from the human pair; PMID 10366627
UNC5C: listed by ConnectomeDB2025; inferred from the human pair; PMID 10366627

Ligand: NTN3